MapMan bin: Protein homeostasis > proteolysis
Species: Daucus carota
Database: MapMan bin assignment (PLAZA 5.0)
Identifier: 19.4
Parent bin: Protein homeostasis
Child terms with annotated genes: Protein homeostasis > proteolysis > cysteine-type peptidase activities (45); Protein homeostasis > proteolysis > serine-type peptidase activities (151); Protein homeostasis > proteolysis > aspartic-type peptidase activities (101); Protein homeostasis > proteolysis > threonine-type peptidase activities (3); Protein homeostasis > proteolysis > metallopeptidase activities (77); Protein homeostasis > proteolysis > protease inhibitor activities (52)

Protein homeostasis > proteolysis > cysteine-type peptidase activities (45):
DCAR_012792, DCAR_004915, DCAR_020964, DCAR_013843, DCAR_014518, DCAR_001852, DCAR_009392, DCAR_007078, DCAR_016796, DCAR_030726, DCAR_025581, DCAR_005273, DCAR_005002, DCAR_002344, DCAR_005626, DCAR_019513, DCAR_007689, DCAR_027803, DCAR_021902, DCAR_016294, DCAR_000532, DCAR_009206, DCAR_026197, DCAR_012637, DCAR_028998,
DCAR_022001, DCAR_019063, DCAR_013837, DCAR_017841, DCAR_023030, DCAR_013940, DCAR_027804, DCAR_019420, DCAR_017930, DCAR_027805, DCAR_003614, DCAR_008817, DCAR_004011, DCAR_017510, DCAR_025294, DCAR_012748, DCAR_000781, DCAR_029934, DCAR_010860, DCAR_028336

Protein homeostasis > proteolysis > serine-type peptidase activities (151):
DCAR_009087, DCAR_005965, DCAR_031636, DCAR_003076, DCAR_021564, DCAR_016582, DCAR_031661, DCAR_031497, DCAR_011751, DCAR_017913, DCAR_008802, DCAR_002788, DCAR_005596, DCAR_001106, DCAR_013419, DCAR_006406, DCAR_029167, DCAR_023375, DCAR_029169, DCAR_010600, DCAR_029334, DCAR_023191, DCAR_021957, DCAR_009955, DCAR_022688,
DCAR_022049, DCAR_022055, DCAR_006448, DCAR_022148, DCAR_025774, DCAR_028118, DCAR_028938, DCAR_016353, DCAR_029333, DCAR_021687, DCAR_000829, DCAR_029168, DCAR_006137, DCAR_016477, DCAR_004693, DCAR_018143, DCAR_029166, DCAR_023424, DCAR_028994, DCAR_010790, DCAR_003958, DCAR_011134, DCAR_004057, DCAR_026895, DCAR_020089,
DCAR_011562, DCAR_028748, DCAR_006135, DCAR_001922, DCAR_014594, DCAR_021948, DCAR_031770, DCAR_003899, DCAR_017782, DCAR_010789, DCAR_011754, DCAR_003618, DCAR_020579, DCAR_008450, DCAR_003228, DCAR_003619, DCAR_022044, DCAR_022054, DCAR_030221, DCAR_014509, DCAR_004771, DCAR_004095, DCAR_019818, DCAR_020765, DCAR_029938,
DCAR_025658, DCAR_000908, DCAR_031092, DCAR_017356, DCAR_029025, DCAR_008445, DCAR_019801, DCAR_006134, DCAR_008306, DCAR_011230, DCAR_032510, DCAR_020211, DCAR_015035, DCAR_011753, DCAR_008176, DCAR_016495, DCAR_006346, DCAR_018776, DCAR_007705, DCAR_025992, DCAR_012096, DCAR_028434, DCAR_008849, DCAR_023288, DCAR_011752,
DCAR_016156, DCAR_030222, DCAR_024689, DCAR_029255, DCAR_028343, DCAR_027536, DCAR_018298, DCAR_028478, DCAR_025884, DCAR_029165, DCAR_011545, DCAR_000900, DCAR_019122, DCAR_009413, DCAR_016352, DCAR_006411, DCAR_022043, DCAR_025657, DCAR_002209, DCAR_004462, DCAR_022150, DCAR_020587, DCAR_008054, DCAR_018617, DCAR_003827,
DCAR_002156, DCAR_021947, DCAR_011944, DCAR_020923, DCAR_006112, DCAR_026036, DCAR_022652, DCAR_017209, DCAR_011040, DCAR_005419, DCAR_023461, DCAR_014785, DCAR_013470, DCAR_017444, DCAR_020596, DCAR_019370, DCAR_010839, DCAR_027449, DCAR_021408, DCAR_010190, DCAR_002891, DCAR_027346, DCAR_016324, DCAR_001509, DCAR_010737,
DCAR_004238

Protein homeostasis > proteolysis > aspartic-type peptidase activities (101):
DCAR_027163 DCAR_024058 DCAR_002408 DCAR_006639 DCAR_009604 DCAR_022891 DCAR_029430 DCAR_016212 DCAR_025770 DCAR_002410 DCAR_002409 DCAR_001336 DCAR_007230 DCAR_005394 DCAR_021956 DCAR_026714 DCAR_001021 DCAR_001514 DCAR_021472 DCAR_016435 DCAR_031837 DCAR_003253 DCAR_005500 DCAR_008199 DCAR_003423
DCAR_024587 DCAR_011718 DCAR_023257 DCAR_012469 DCAR_027160 DCAR_000679 DCAR_012468 DCAR_004558 DCAR_030959 DCAR_008170 DCAR_028227 DCAR_018753 DCAR_012467 DCAR_024586 DCAR_003561 DCAR_023197 DCAR_014160 DCAR_003560 DCAR_021361 DCAR_011544 DCAR_019696 DCAR_013067 DCAR_002405 DCAR_027779 DCAR_002154
DCAR_011240 DCAR_014248 DCAR_004232 DCAR_006638 DCAR_019689 DCAR_002406 DCAR_024590 DCAR_025539 DCAR_024591 DCAR_002612 DCAR_023258 DCAR_011347 DCAR_010842 DCAR_016854 DCAR_001889 DCAR_023677 DCAR_016439 DCAR_008447 DCAR_003322 DCAR_019695 DCAR_023047 DCAR_017417 DCAR_009608 DCAR_027161 DCAR_013175
DCAR_031640 DCAR_004555 DCAR_022337 DCAR_021362 DCAR_019268 DCAR_004394 DCAR_021777 DCAR_024589 DCAR_006589 DCAR_023256 DCAR_013434 DCAR_014382 DCAR_013323 DCAR_017647 DCAR_010135 DCAR_029999 DCAR_006788 DCAR_002411 DCAR_004557 DCAR_016440 DCAR_012108 DCAR_001888 DCAR_024588 DCAR_030960 DCAR_005849
DCAR_006977

Protein homeostasis > proteolysis > threonine-type peptidase activities (3):
DCAR_001003, DCAR_012019, DCAR_028634

Protein homeostasis > proteolysis > metallopeptidase activities (77):
- DCAR_001188
- DCAR_002007
- DCAR_003130
- DCAR_003141
- DCAR_003385
- DCAR_003557
- DCAR_003927
- DCAR_004410
- DCAR_004800
- DCAR_004961
- DCAR_005465
- DCAR_005895
- DCAR_006479
- DCAR_006708
- DCAR_006709
- DCAR_006711
- DCAR_007088
- DCAR_007105
- DCAR_007106
- DCAR_007391
- DCAR_007438
- DCAR_007477
- DCAR_007604
- DCAR_007634
- DCAR_007730
- DCAR_008371
- DCAR_008372
- DCAR_008547
- DCAR_008629
- DCAR_009170
- DCAR_009171
- DCAR_009779
- DCAR_010405
- DCAR_010514
- DCAR_010617
- DCAR_011295
- DCAR_011309
- DCAR_011487
- DCAR_012009
- DCAR_012011
- DCAR_012033
- DCAR_012036
- DCAR_012756
- DCAR_013467
- DCAR_013907
- DCAR_013963
- DCAR_013964
- DCAR_015079
- DCAR_015299
- DCAR_016767
- DCAR_016769
- DCAR_017910
- DCAR_018091
- DCAR_018133
- DCAR_019505
- DCAR_020490
- DCAR_020729
- DCAR_021620
- DCAR_021641
- DCAR_025089
- DCAR_025211
- DCAR_025863
- DCAR_026370
- DCAR_026485
- DCAR_026562
- DCAR_026674
- DCAR_028630
- DCAR_030077
- DCAR_030383
- DCAR_030385
- DCAR_030386
- DCAR_030387
- DCAR_031081
- DCAR_031195
- DCAR_031421
- DCAR_031552
- DCAR_032343

Protein homeostasis > proteolysis > protease inhibitor activities (52):
DCAR_000949 DCAR_000950 DCAR_001422 DCAR_002223 DCAR_002225 DCAR_004652 DCAR_004655 DCAR_004656 DCAR_004661 DCAR_004662 DCAR_004907 DCAR_010421 DCAR_011008 DCAR_011009 DCAR_011010 DCAR_011011 DCAR_011409 DCAR_011411 DCAR_011412 DCAR_011413 DCAR_011414 DCAR_011415 DCAR_011416 DCAR_011417 DCAR_011421
DCAR_011685 DCAR_011686 DCAR_011782 DCAR_011872 DCAR_011990 DCAR_011991 DCAR_011992 DCAR_011993 DCAR_011994 DCAR_013534 DCAR_018459 DCAR_019474 DCAR_019475 DCAR_019476 DCAR_019477 DCAR_019478 DCAR_019479 DCAR_019480 DCAR_021971 DCAR_021972 DCAR_023555 DCAR_024231 DCAR_024232 DCAR_026808 DCAR_027284
DCAR_031840 DCAR_031843
